# RNA processing > organelle machinery > RNA modification > A-to-I RNA editing

Organism: Lupinus albus
Source: MapMan bin assignment (PLAZA 5.0)

RNA processing > organelle machinery > RNA modification > A-to-I RNA editing > chloroplast-tRNA adenosine deaminase (2):
Lalb_Chr17g0341801, Lalb_Chr10g0099591

Identifier: 16.11.3.4
Parent bin: RNA processing > organelle machinery > RNA modification
Child terms with annotated genes: RNA processing > organelle machinery > RNA modification > A-to-I RNA editing > chloroplast-tRNA adenosine deaminase (2)
